Riboflavin biosynthesis in Schizopora paradoxa

Class: Cofactor biosynthesis. Proteins placed by automatic annotation (unreviewed entries).

Sub-pathway: 2-hydroxy-3-oxobutyl phosphate from D-ribulose 5-phosphate
Step 1 of 1: 3,4-dihydroxy-2-butanone-4-phosphate synthase (EC 4.1.99.12). Genes: SCHPADRAFT_865509 (A0A0H2S5I3)
  D-ribulose 5-phosphate = (2S)-2-hydroxy-3-oxobutyl phosphate + formate + H(+) [RHEA:18457]

Sub-pathway: riboflavin from 2-hydroxy-3-oxobutyl phosphate and 5-amino-6-(D-ribitylamino)uracil
Step 1 of 2: 6,7-dimethyl-8-ribityllumazine synthase (EC 2.5.1.78). Genes: SCHPADRAFT_865394 (A0A0H2SQ21)
  (2S)-2-hydroxy-3-oxobutyl phosphate + 5-amino-6-(D-ribitylamino)uracil = 6,7-dimethyl-8-(1-D-ribityl)lumazine + phosphate + 2 H2O + H(+) [RHEA:26152]
